Organism: Cardamine hirsuta
Source: MapMan bin assignment (PLAZA 5.0)

Genes assigned to this bin (1):
- CARHR124850

MapMan bin: Protein homeostasis > autophagy > phagophore expansion > membrane shuttling > ATG9-2-18 membrane-recruiting complex > component ATG9
Identifier: 19.3.3.5.1.1
Parent bin: Protein homeostasis > autophagy > phagophore expansion > membrane shuttling > ATG9-2-18 membrane-recruiting complex
